# Natural killer cell mediated cytotoxicity - Panthera leo (lion)
KEGG pathway plez04650
Organism: Panthera leo (lion) (Eukaryotes > Animals > Mammals > Carnivora)
Derived from the reference map by orthology, which does not show that the pathway is active here.
Class: Organismal Systems > Immune system

Natural killer (NK) cells are lymphocytes of the innate immune system that are involved in early defenses against both allogeneic (nonself) cells and autologous cells undergoing various forms of stress, such as infection with viruses, bacteria, or parasites or malignant transformation. Although NK cells do not express classical antigen receptors of the immunoglobulin gene family, such as the antibodies produced by B cells or the T cell receptor expressed by T cells, they are equipped with various receptors whose engagement allows them to discriminate between target and nontarget cells. Activating receptors bind ligands on the target cell surface and trigger NK cell activation and target cell lysis. However Inhibitory receptors recognize MHC class I molecules (HLA) and inhibit killing by NK cells by overruling the actions of the activating receptors. This inhibitory signal is lost when the target cells do not express MHC class I and perhaps also in cells infected with virus, which might inhibit MHC class I exprssion or alter its conformation. The mechanism of NK cell killing is the same as that used by the cytotoxic T cells generated in an adaptive immune response; cytotoxic granules are released onto the surface of the bound target cell, and the effector proteins they contain penetrate the cell membrane and induce programmed cell death.

[Interactions and regulation (reference wiring, genes placed by orthology)]
The complex of KLRD1 + 122225343 [KLRC1] activates PTPN6 and PTPN11/122228097 [PTPN11].
PTPN11/122228097 [PTPN11] inhibits VAV2/VAV1/VAV3, LCP2 and LAT/LAT2 by dephosphorylation.
LCP2 activates GRB2.
GRB2 activates SOS1/SOS2.
SOS1/SOS2 activates HRAS/KRAS/NRAS.
HRAS/KRAS/NRAS activates BRAF/RAF1.
BRAF/RAF1 activates MAP2K1/MAP2K2 by phosphorylation.
MAP2K1/MAP2K2 activates MAPK1/MAPK3 by phosphorylation.
MAPK1/MAPK3 acts indirectly on TNF, CSF2 and IFNG.
IFNG activates IFNGR1/IFNGR2 and IFNAR1 group (IFNAR1, IFNAR2, IFNGR1, IFNGR2).
IFNGR1/IFNGR2 acts indirectly on FAS.
IFNAR1 group acts indirectly on TNFSF10.
TNFSF10 activates 122199804 [TNFRSF10A_B].
VAV2/VAV1/VAV3 activates RAC1/RAC2/RAC3.
RAC1/RAC2/RAC3 activates PAK1.
PAK1 activates MAP2K1/MAP2K2 by phosphorylation.
LAT/LAT2 activates GRB2.
PTPN6 inhibits VAV2/VAV1/VAV3, LCP2 and LAT/LAT2 by dephosphorylation.
ICAM1/ICAM2 activates the complex of ITGAL + ITGB2.
ICAM1/ICAM2 activates the complex of ITGB2 + ITGAL.
The complex of ITGB2 + ITGAL activates PTK2B and VAV2/VAV1/VAV3.
PTK2B activates RAC1/RAC2/RAC3.
LCK activates TYROBP by phosphorylation.
TYROBP activates 122215969 [ZAP70] and SYK.
TYROBP binds KLRD1 and NCR2.
SYK activates PIK3CA group (PIK3CA, PIK3CD, PIK3CB, PIK3R2, PIK3R1, 122226940 [PIK3R1_2_3]) and SHC1 group (SHC1, SHC2, SHC3, SHC4).
SYK activates LCP2, LAT/LAT2 and LAT by phosphorylation.
SHC1 group activates GRB2.
PIK3CA group activates RAC1/RAC2/RAC3.
LAT activates GRB2 and PLCG1/PLCG2.
122215969 [ZAP70] activates PIK3CA group and SHC1 group.
122215969 [ZAP70] activates LCP2, LAT/LAT2 and LAT by phosphorylation.
SH3BP2 binds VAV2/VAV1/VAV3 and PLCG1/PLCG2.
PLCG1/PLCG2 activates VAV2/VAV1/VAV3.
122222684 [IGH] activates 122211825 [FCGR3].
FYN activates TYROBP, FCER1G and CD247 by phosphorylation.
CD247 activates 122215969 [ZAP70] and SYK.
CD247 binds 122208089 [NCR1], 122211825 [FCGR3] and NCR3.
FCER1G activates 122215969 [ZAP70] and SYK.
FCER1G binds 122208089 [NCR1], 122211825 [FCGR3] and NCR3.
122219208 [RAET1] activates 122225562 [KLRK1].
CD48 activates CD244.
CD244 activates SH2D1B and LAT.
HCST activates PLCG1/PLCG2, PIK3CA group and GRB2.
HCST binds 122225562 [KLRK1].
FYN activates CD244 by phosphorylation.
PPP3CC group (PPP3CC, PPP3CA, PPP3R2, PPP3R1) activates NFATC2/NFATC1 by dephosphorylation.
NFATC2/NFATC1 acts indirectly on TNF and CSF2.
IFNG group (IFNG, IFNB1, 122205001 [IFNA], 122205002 [IFNA], 122205003 [IFNA], 122205007 [IFNA], 122205008 [IFNA]) activates IFNAR1 group.
FASLG activates FAS.

[Genes]
PIK3CA (122198690): phosphatidylinositol-4,5-bisphosphate 3-kinase catalytic subunit alpha/beta/delta [K00922; EC 2.7.1.153]
PIK3CD (122227659): phosphatidylinositol-4,5-bisphosphate 3-kinase catalytic subunit alpha/beta/delta [K00922; EC 2.7.1.153]
PIK3CB (122229483): phosphatidylinositol-4,5-bisphosphate 3-kinase catalytic subunit alpha/beta/delta [K00922; EC 2.7.1.153]
PLCG1 (122215535): phosphatidylinositol phospholipase C, gamma-1 [K01116; EC 3.1.4.11]
CASP3 (122217378): caspase 3 [K02187; EC 3.4.22.56]
PIK3R2 (122214173): phosphoinositide-3-kinase regulatory subunit alpha/beta/delta [K02649]
PIK3R1 (122220865): phosphoinositide-3-kinase regulatory subunit alpha/beta/delta [K02649]
122226940: phosphoinositide-3-kinase regulatory subunit alpha/beta/delta [K02649]
PRKCA (122207303): classical protein kinase C alpha type [K02677; EC 2.7.11.13]
HRAS (122199586): GTPase HRas [K02833]
SOS1 (122216393): son of sevenless [K03099]
SOS2 (122222562): son of sevenless [K03099]
TNF (122219685): tumor necrosis factor superfamily, member 2 [K03156]
PPP3CC (122217532): serine/threonine-protein phosphatase 2B catalytic subunit [K04348; EC 3.1.3.16]
PPP3CA (122218010): serine/threonine-protein phosphatase 2B catalytic subunit [K04348; EC 3.1.3.16]
GRB2 (122207289): growth factor receptor-bound protein 2 [K04364]
BRAF (122212673): B-Raf proto-oncogene serine/threonine-protein kinase [K04365; EC 2.7.11.1]
RAF1 (122203952): RAF proto-oncogene serine/threonine-protein kinase [K04366; EC 2.7.11.1]
MAP2K1 (122221892): mitogen-activated protein kinase kinase 1 [K04368; EC 2.7.12.2]
MAP2K2 (122213780): mitogen-activated protein kinase kinase 2 [K04369; EC 2.7.12.2]
MAPK1 (122203763): mitogen-activated protein kinase 1/3 [K04371; EC 2.7.11.24]
MAPK3 (122209715): mitogen-activated protein kinase 1/3 [K04371; EC 2.7.11.24]
FASLG (122211888): tumor necrosis factor ligand superfamily member 6 [K04389]
FAS (122201774): tumor necrosis factor receptor superfamily member 6 [K04390]
RAC1 (122210076): Ras-related C3 botulinum toxin substrate 1 [K04392]
PAK1 (122201082): p21-activated kinase 1 [K04409; EC 2.7.11.1]
NFATC1 (122203218): nuclear factor of activated T-cells, cytoplasmic 1 [K04446]
IFNG (122223669): interferon gamma [K04687]
TNFSF10 (122230103): tumor necrosis factor ligand superfamily member 10 [K04721]
122199804: tumor necrosis factor receptor superfamily member 10A/B [K04722]
BID (122224056): BH3 interacting domain death agonist [K04726]
IFNAR1 (122229616): interferon receptor 1 [K05130]
IFNAR2 (122198942): interferon receptor 2 [K05131]
IFNGR1 (122220421): interferon gamma receptor 1 [K05132]
IFNGR2 (122229495): interferon gamma receptor 2 [K05133]
122205001: interferon alpha-like [K05414]
122205002: interferon alpha-like [K05414]
122205003: interferon alpha-like [K05414]
122205007: interferon alpha-like [K05414]
122205008: interferon alpha [K05414]
IFNB1 (122205557): interferon beta [K05415]
CSF2 (122200288): granulocyte-macrophage colony-stimulating factor [K05427]
PTPN6 (122224185): tyrosine-protein phosphatase non-receptor type 6 [K05697; EC 3.1.3.48]
FYN (122220286): tyrosine-protein kinase Fyn [K05703; EC 2.7.10.2]
ITGAL (122209354): integrin alpha L [K05718]
VAV2 (122204463): guanine nucleotide exchange factor VAV [K05730]
VAV1 (122213854): guanine nucleotide exchange factor VAV [K05730]
VAV3 (122228240): guanine nucleotide exchange factor VAV [K05730]
SYK (122205142): spleen tyrosine kinase [K05855; EC 2.7.10.2]
LCK (122227282): lymphocyte cell-specific protein tyrosine kinase [K05856; EC 2.7.10.2]
PLCG2 (122207910): phosphatidylinositol phospholipase C, gamma-2 [K05859; EC 3.1.4.11]
PTK2B (122217638): focal adhesion kinase 2 [K05871; EC 2.7.10.2]
PPP3R2 (122204793): serine/threonine-protein phosphatase 2B regulatory subunit [K06268]
PPP3R1 (122216141): serine/threonine-protein phosphatase 2B regulatory subunit [K06268]
SHC1 (122211751): SHC-transforming protein 1 [K06279]
CD247 (122211411): CD3Z antigen, zeta polypeptide [K06453]
122211825: low affinity immunoglobulin gamma Fc receptor III [K06463]
ITGB2 (122229655): integrin beta 2 [K06464]
CD48 (122211947): CD48 antigen [K06479]
ICAM1 (122213944): intercellular adhesion molecule 1 [K06490]
KLRD1 (122225561): killer cell lectin-like receptor subfamily D member 1 [K06516]
ICAM2 (122207066): intercellular adhesion molecule 2 [K06523]
122225343: NKG2-A/NKG2-B type II integral membrane protein-like [K06541]
CD244 (122211863): natural killer cell receptor 2B4 [K06582]
122225562: killer cell lectin-like receptor subfamily K member 1 [K06728]
122208089: natural cytotoxicity triggering receptor 1 [K06741]
NCR2 (122219013): natural cytotoxicity triggering receptor 2 [K06742]
NCR3 (122219683): natural cytotoxicity triggering receptor 3 [K06743]
122222684: immunoglobulin heavy chain [K06856]
PTPN11 (122204265): tyrosine-protein phosphatase non-receptor type 11 [K07293; EC 3.1.3.48]
122228097: tyrosine-protein phosphatase non-receptor type 11 [K07293; EC 3.1.3.48]
122215969: tyrosine-protein kinase ZAP-70 [K07360; EC 2.7.10.2]
LCP2 (122224744): lymphocyte cytosolic protein 2 [K07361]
LAT (122209698): linker for activation of T cells family member 1 [K07362]
PRF1 (122202447): perforin 1 [K07818]
KRAS (122224356): GTPase KRas [K07827]
NRAS (122228482): GTPase NRas [K07828]
RAC2 (122225095): Ras-related C3 botulinum toxin substrate 2 [K07860]
RAC3 (122206155): Ras-related C3 botulinum toxin substrate 3 [K07861]
FCER1G (122211645): high affinity immunoglobulin epsilon receptor subunit gamma [K07983]
SH3BP2 (122218676): SH3-domain binding protein 2 [K07984]
122219208: retinoic acid early transcript 1 [K07987]
HCST (122208260): hematopoietic cell signal transducer [K07988]
SH2D1B (122211665): SH2 domain-containing protein 1B [K07989]
TYROBP (122208258): TYRO protein tyrosine kinase binding protein [K07992]
NFATC2 (122215406): nuclear factor of activated T-cells, cytoplasmic 2 [K17332]
SHC2 (122213645): SHC-transforming protein 2 [K17447]
SHC3 (122204960): SHC-transforming protein 3 [K17448]
SHC4 (122222065): SHC-transforming protein 4 [K17449]
PRKCB (122209806): classical protein kinase C beta type [K19662; EC 2.7.11.13]
PRKCG (122208515): classical protein kinase C gamma type [K19663; EC 2.7.11.13]
LAT2 (122209725): linker for activation of T-cells family member 2 [K26356]
